Organism: Zygosaccharomyces bailii CLIB 213. Proteins placed by automatic annotation (unreviewed entries).

Member: glutathione gamma-glutamate hydrolase (EC 3.4.19.13); gamma-glutamyltransferase (EC 2.3.2.2). Genes: BN860_03994g (A0A8J2X5X2)
  an S-substituted glutathione + H2O = an S-substituted L-cysteinylglycine + L-glutamate [RHEA:59468]
  an N-terminal (5-L-glutamyl)-[peptide] + an alpha-amino acid = 5-L-glutamyl amino acid + an N-terminal L-alpha-aminoacyl-[peptide] [RHEA:23904]
  glutathione + H2O = L-cysteinylglycine + L-glutamate [RHEA:28807]

Pathway: glutathione metabolism (sulfur metabolism) in Zygosaccharomyces bailii CLIB 213.
